Streptomycin biosynthesis - Limnoglobus roseus
KEGG pathway lrs00521
Organism: Limnoglobus roseus (Prokaryotes > Bacteria > Planctomycetota > Limnoglobus)
Projected from a reference pathway through KEGG orthologs, so not all of it need apply to this organism.
Class: Metabolism > Biosynthesis of other secondary metabolites

dTDP-L-Rha biosynthesis, Glc-1P => dTDP-L-Rha (module M00793, complete in this genome)
1) D-Glucose 1-phosphate => dTDP-glucose. dTTP + D-Glucose 1-phosphate <=> Diphosphate + dTDP-glucose (R02328, EC 2.7.7.24). Catalysed by glucose-1-phosphate thymidylyltransferase: PX52LOC_03223.
2) dTDP-glucose => dTDP-4-oxo-6-deoxy-D-glucose. dTDP-glucose <=> dTDP-4-oxo-6-deoxy-D-glucose + H2O (R06513, EC 4.2.1.46). Catalysed by dTDP-glucose 4,6-dehydratase: rfbB (PX52LOC_03224), PX52LOC_08176.
3) dTDP-4-oxo-6-deoxy-D-glucose <=> dTDP-4-dehydro-beta-L-rhamnose (R06514, EC 5.1.3.13). Catalysed by dTDP-4-dehydrorhamnose 3,5-epimerase: PX52LOC_02956.
4) dTDP-4-dehydro-beta-L-rhamnose => dTDP-L-rhamnose. dTDP-L-rhamnose + NADP+ <=> dTDP-4-dehydro-beta-L-rhamnose + NADPH + H+ (R02777, EC 1.1.1.133). Catalysed by dTDP-4-dehydrorhamnose reductase: PX52LOC_06857, PX52LOC_02437.

Further reactions
  D-Glucose 1-phosphate <=> D-Glucose 6-phosphate (R08639, EC 5.4.2.2). Catalysed by phosphoglucomutase: PX52LOC_04148.
  D-Glucose 6-phosphate <=> 1D-myo-Inositol 3-phosphate (R07324, EC 5.5.1.4). Catalysed by myo-inositol-1-phosphate synthase: PX52LOC_02697.
  1D-myo-Inositol 3-phosphate => myo-Inositol. 1D-myo-Inositol 3-phosphate + H2O <=> myo-Inositol + Orthophosphate (R01187, EC 3.1.3.25). Catalysed by myo-inositol-1(or 4)-monophosphatase: PX52LOC_00838.
  myo-Inositol => 2,4,6/3,5-Pentahydroxycyclohexanone. myo-Inositol + NAD+ <=> 2,4,6/3,5-Pentahydroxycyclohexanone + NADH + H+ (R01183, EC 1.1.1.18). Catalysed by myo-inositol 2-dehydrogenase / D-chiro-inositol 1-dehydrogenase: PX52LOC_05497, PX52LOC_06607.
  D-Glucose => D-Glucose 6-phosphate. ATP + D-Glucose <=> ADP + D-Glucose 6-phosphate (R00299, EC 2.7.1.2). Catalysed by glucokinase: PX52LOC_06461, PX52LOC_06816, PX52LOC_06463.

Modules complete in this genome
  dTDP-L-Rha biosynthesis, Glc-1P => dTDP-L-Rha (M00793)
